Glyoxylate and dicarboxylate metabolism in Desulfurococcus amylolyticus DSM 16532
Subsystem of KBase model GCF_000231015.2, a genome-scale metabolic model of Desulfurococcus amylolyticus DSM 16532. It holds 4 reactions and 1 gene.
The model file names no subsystems; reactions are grouped by the subsystem or pathway that their identifiers have in BiGG, VMH, KEGG or MetaCyc, so a group may be only a fragment of its pathway.

- NADP + Glycolate ⇌ NADPH + Glyoxalate + H+ in the cytosol. Glycolate:NADP+ oxidoreductase (EC 1.1.1.26, 1.1.1.79), encoded by gyaR. KEGG R00465.
- NAD + Glycolate ⇌ NADH + Glyoxalate + H+ in the cytosol. Glycolate:NAD+ oxidoreductase (EC 1.1.1.26, 1.1.1.29, 1.1.99.14), encoded by gyaR. KEGG R00717.
- NADH + CO2 + NH3 + 5-10-Methylenetetrahydrofolate → NAD + Glycine + Tetrahydrofolate in the cytosol. glycine synthase (EC 1.4.4.2, 1.8.1.4, 2.1.2.10), no gene assigned. KEGG R01221.
- CO2 + Glycolaldehyde → H+ + Hydroxypyruvate in the cytosol. hydroxypyruvate carboxy-lyase (glycolaldehyde-forming) (EC 4.1.1.40), no gene assigned. KEGG R01393.